EMBL GEMs Rhodococcus coprophilus NBRC 100603: Alternate Carbon Metabolism
Organism: Rhodococcus coprophilus NBRC 100603
71 reactions and 66 genes.
The model file names no subsystems; reactions are grouped by the subsystem or pathway that their identifiers have in BiGG, VMH, KEGG or MetaCyc, so a group may be only a fragment of its pathway.

1. 3-hydroxycinnamate hydroxylase, EC 1.14.13.127
   3-hydroxycinnamic acid + H+ + NADH + O2 -> 2,3-dihydroxicinnamic acid + H2O + NAD+  (cytosol)
   Genes: WP_084722594.1

2. 2,3-dihydroxycinnamate 1,2-dioxygenase, EC 1.13.11.16
   2,3-dihydroxicinnamic acid + O2 -> H+ + 2-hydroxy-6-ketononatrienedioate  (cytosol)

3. 2-hydroxy-6-ketononotrienedioate hydrolase, EC 3.7.1.14
   H2O + 2-hydroxy-6-ketononatrienedioate -> Fumarate + H+ + 2-Oxopent-4-enoate  (cytosol)
   Genes: WP_072702437.1

4. 2-oxopent-4-enoate hydratase, EC 4.2.1.80
   H2O + 2-Oxopent-4-enoate -> 4-Hydroxy-2-oxopentanoate  (cytosol)
   Genes: WP_072700842.1

5. 4-hydroxy-2-oxopentanoate aldolase, EC 4.1.3.39
   4-Hydroxy-2-oxopentanoate -> Acetaldehyde + Pyruvate  (cytosol)
   Genes: WP_072700838.1

6. Aldehyde dehydrogenase (acetaldehyde, NAD), EC 1.2.1.5
   Acetaldehyde + H2O + NAD+ -> Acetate + 2 H+ + NADH  (cytosol)
   Genes: WP_072699486.1 or WP_072702213.1 or WP_072703662.1 or WP_072704747.1 or WP_072704976.1 or (WP_072699486.1 and WP_072701866.1)

7. Aldehyde dehydrogenase (acetaldehyde, NADP), EC 1.2.1.5
   Acetaldehyde + H2O + NADP+ -> Acetate + 2 H+ + NADPH  (cytosol)
   Genes: WP_072704747.1

8. 3-(3-hydroxy-phenyl)propionate hydroxylase, EC 1.14.13.127
   3-(3-hydroxy-phenyl)propionate + H+ + NADH + O2 -> 3-(2,3-Dihydroxyphenyl)propanoate + H2O + NAD+  (cytosol)
   Genes: WP_084722594.1

9. 2,3-dihydroxypheylpropionate 1,2-dioxygenase, EC 1.13.11.16
   3-(2,3-Dihydroxyphenyl)propanoate + O2 -> H+ + 2-Hydroxy-6-oxonona-2,4-diene-1,9-dioate  (cytosol)

10. 2-hydroxy-6-ketonona-2,4-dienedioic acid hydrolase, EC 3.7.1.14
   H2O + 2-Hydroxy-6-oxonona-2,4-diene-1,9-dioate -> H+ + 2-Oxopent-4-enoate + Succinate  (cytosol)
   Genes: WP_072702437.1

11. Propanoyl-CoA: succinate CoA-transferase, EC 2.8.3.1
   Propanoyl-CoA + Succinate -> Propionate (n-C3:0) + Succinyl-CoA  (cytosol)
   Genes: WP_072698893.1

12. Acetate-CoA ligase (ADP-forming), EC 6.2.1.13
   ATP + CoA + Propionate (n-C3:0) -> ADP + Phosphate + Propanoyl-CoA  (cytosol)
   Genes: WP_072704614.1

13. Methylmalonyl-CoA mutase, EC 5.4.99.2
   Succinyl-CoA -> (R)-Methylmalonyl-CoA  (cytosol)
   Genes: WP_072700522.1 or (WP_072698259.1 and WP_072698260.1) or (WP_072705305.1 and WP_084722749.1)

14. Methylmalonyl-CoA epimerase, EC 5.1.99.1
   (R)-Methylmalonyl-CoA <-> (S)-Methylmalonyl-CoA  (cytosol)
   Genes: WP_072698758.1 or WP_072702845.1

15. Methylmalonyl-CoA decarboxylase, EC 4.1.1.9
   H+ + (S)-Methylmalonyl-CoA -> CO2 + Propanoyl-CoA  (cytosol)

16. N-acetylmuramate 6-phosphate hydrolase, EC 4.2.1.126
   N-acetylmuramate 6-phosphate + H2O -> N-Acetyl-D-glucosamine 6-phosphate + D-Lactate  (cytosol)

17. Alcohol dehydrogenase (methanol), EC 1.1.1.244
   Methanol + NAD+ <-> Formaldehyde + H+ + NADH  (cytosol)

18. Alcohol dehydrogenase (glycerol), EC 1.1.1.72
   D-Glyceraldehyde + H+ + NADH <-> Glycerol + NAD+  (cytosol)
   Genes: WP_072699744.1 or WP_072700586.1

19. Glycerol kinase, EC 2.7.1.30
   ATP + Glycerol -> ADP + Glycerol 3-phosphate + H+  (cytosol)
   Genes: WP_072699497.1

20. Glycerol-3-phosphatase, EC 3.1.3.21
   Glycerol 3-phosphate + H2O -> Glycerol + Phosphate  (cytosol)
   Genes: WP_072701516.1

21. Alcohol dehydrogenase (butanol), EC 1.1.1, 1.1.1.-
   NAD+ + Butanol <-> Butanal + H+ + NADH  (cytosol)
   Genes: WP_072699744.1

22. Aldehyde dehydrogenase (butanal, NAD)
   Butanal + H2O + NAD+ -> Butyrate (n-C4:0) + 2 H+ + NADH  (cytosol)
   Genes: WP_072702213.1

23. Aldehyde dehydrogenase (propanal, NADP)
   H2O + NADP+ + Propanal -> 2 H+ + NADPH + Propionate (n-C3:0)  (cytosol)
   Genes: WP_072704747.1

24. Arginine deiminase, EC 3.5.3.6
   L-Arginine + H2O -> L-Citrulline + Ammonium  (cytosol)
   Genes: WP_072699732.1

25. 6-phospho-beta-glucosidase
   H2O + 6pgg c -> D-Glucose 6-phosphate + D-Glucose  (cytosol)
   Genes: WP_084722445.1

26. Phosphoglucomutase, EC 5.4.2.5
   D-Glucose 1-phosphate <-> D-Glucose 6-phosphate  (cytosol)
   Genes: WP_072699380.1

27. Alpha,alpha-trehalose-phosphate synthase (UDP-forming), EC 2.4.1.15
   D-Glucose 6-phosphate + UDPglucose -> H+ + Alpha,alpha'-Trehalose 6-phosphate + UDP  (cytosol)
   Genes: WP_072702145.1

28. Trehalose-phosphatase, EC 3.1.3.12
   H2O + Alpha,alpha'-Trehalose 6-phosphate -> Phosphate + Trehalose  (cytosol)
   Genes: WP_072698796.1 or WP_072702490.1 or (WP_072698796.1 and WP_072698804.1)

29. Maltose trehalose isomerase, EC 5.4.99.16
   Trehalose <-> Maltose  (cytosol)
   Genes: WP_072701783.1 or WP_072701785.1

30. Amylomaltase (maltotriose), EC 2.4.1.25
   Maltose + Maltotriose -> D-Glucose + Maltotetraose  (cytosol)
   Genes: WP_072700197.1

31. Xylose isomerase, EC 5.3.1.5
   D-Glucose <-> D-Fructose  (cytosol)

32. Hexokinase (D-fructose:ATP), EC 2.7.1.4
   ATP + D-Fructose -> ADP + D-Fructose 6-phosphate + H+  (cytosol)

33. D-fructose 6-phosphate phosphatase
   D-Fructose 6-phosphate + H2O -> D-Fructose + Phosphate  (cytosol)
   Genes: WP_072701516.1

34. Mannose-6-phosphate isomerase, EC 5.3.1.8
   D-Mannose 6-phosphate <-> D-Fructose 6-phosphate  (cytosol)
   Genes: WP_072699452.1

35. Amylomaltase (maltotetraose), EC 2.4.1.25
   Maltose + Maltotetraose -> D-Glucose + Maltopentaose  (cytosol)
   Genes: WP_072700197.1

36. Amylomaltase (maltopentaose), EC 2.4.1.25
   Maltose + Maltopentaose -> D-Glucose + Maltohexaose  (cytosol)
   Genes: WP_072700197.1

37. Amylomaltase (maltohexaose), EC 2.4.1.25
   Maltose + Maltohexaose -> D-Glucose + Maltoheptaose  (cytosol)
   Genes: WP_072700197.1

38. Maltodextrin phosphorylase (maltopentaose), EC 2.4.1.1
   Maltopentaose + Phosphate <-> D-Glucose 1-phosphate + Maltotetraose  (cytosol)

39. Maltodextrin glucosidase (maltotetraose)
   H2O + Maltotetraose -> D-Glucose + Maltotriose  (cytosol)

40. Maltodextrin glucosidase (maltotriose), EC 3.2.1.20
   H2O + Maltotriose -> D-Glucose + Maltose  (cytosol)

41. 3,5-cyclic-nucleotide phosphodiesterase
   H2O + Cyclic diguanosine monophosphate -> H+ + 5-Phosphoguanylyl(3->5)guanosine  (cytosol)
   Genes: WP_072700927.1 or WP_084722555.1

42. Deoxyribokinase, EC 2.7.1.15
   ATP + Deoxyribose -> 2-Deoxy-D-ribose 5-phosphate + ADP + H+  (cytosol)
   Genes: WP_072702716.1

43. Deoxyribose-phosphate aldolase, EC 4.1.2.4
   2-Deoxy-D-ribose 5-phosphate -> Acetaldehyde + Glyceraldehyde 3-phosphate  (cytosol)
   Genes: WP_072704216.1

44. Tagatose-bisphosphate aldolase, EC 4.1.2.40
   D-Tagatose 1,6-biphosphate <-> Dihydroxyacetone phosphate + Glyceraldehyde 3-phosphate  (cytosol)

45. D(-)-tartrate dehydratase, EC 4.2.1.81
   D-tartrate -> H2O + Oxaloacetate  (cytosol)
   Genes: WP_072699870.1

46. Formyl-CoA Transferase, EC 2.8.3.16
   Formyl-CoA + Oxalate <-> Formate + Oxalyl-CoA  (cytosol)
   Genes: WP_072703010.1

47. Fructose-1-phosphate kinase, EC 2.7.1.56
   ATP + D-Fructose 1-phosphate -> ADP + D-Fructose 1,6-bisphosphate + H+  (cytosol)
   Genes: WP_072698509.1 or WP_072704159.1

48. Galactokinase, EC 2.7.1.6
   ATP + D-Galactose <-> ADP + Alpha-D-Galactose 1-phosphate + H+  (cytosol)
   Genes: WP_072702940.1

49. Galactitol-1-phosphate dehydrogenase, EC 1.1.1.251, 1.1.1.
   Galactitol 1-phosphate + NAD+ <-> H+ + NADH + D-Tagatose 6-phosphate  (cytosol)
   Genes: WP_072700059.1

50. Phosphofructokinase, EC 2.7.1.56
   ATP + D-Tagatose 6-phosphate -> ADP + H+ + D-Tagatose 1,6-biphosphate  (cytosol)
   Genes: WP_072698509.1

51. Lactaldehyde dehydrogenase, EC 1.2.1.22
   H2O + L-Lactaldehyde + NAD+ -> 2 H+ + L-Lactate + NADH  (cytosol)
   Genes: WP_072700586.1 or WP_072702213.1 or WP_072704747.1

52. Lacaldehyde reductase (S-propane-1,2-diol forming), EC 1.1.1.77
   H+ + L-Lactaldehyde + NADH <-> (S)-Propane-1,2-diol + NAD+  (cytosol)
   Genes: WP_072700459.1

53. Ring 1,2-phenylacetyl-CoA epoxidase (NADPH)
   H+ + NADPH + O2 + Phenylacetyl-CoA -> H2O + NADP+ + Ring 1,2-epoxyphenylacetyl-CoA  (cytosol)

54. Ring 1,2-epoxyphenylacetyl-CoA isomerase (oxepin-CoA forming)
   Ring 1,2-epoxyphenylacetyl-CoA <-> 2-oxepin-2(3H)-ylideneacetyl-CoA  (cytosol)
   Genes: WP_072701299.1

55. Oxepin-CoA hydrolase/ 3-oxo-5,6-dehydrosuberyl-CoA semialdehyde dehydrogenase (NADP+)
   2-oxepin-2(3H)-ylideneacetyl-CoA + 2 H2O + NADP+ -> 3-oxo-5,6-dehydrosuberyl-CoA + 2 H+ + NADPH  (cytosol)
   Genes: WP_072700852.1

56. 3-oxo-5,6-dehydrosuberyl-CoA thiolase, EC 2.3.1.223
   3-oxo-5,6-dehydrosuberyl-CoA + CoA -> 2,3-dehydroadipyl-CoA + Acetyl-CoA  (cytosol)
   Genes: WP_072700630.1 and WP_072701299.1

57. 2,3-dehydroadipyl-CoA hydratase, EC 4.2.1.17
   2,3-dehydroadipyl-CoA + H2O <-> (3S)-3-Hydroxyadipyl-CoA  (cytosol)
   Genes: WP_072698461.1 or WP_072703811.1

58. 3-hydroxyadipyl-CoA dehydrogenase (NAD+), EC 1.1.1.35
   (3S)-3-Hydroxyadipyl-CoA + NAD+ <-> H+ + NADH + 3-Oxoadipyl-CoA  (cytosol)

59. Phosphoglycolate phosphatase, EC 3.1.3.18
   2-Phosphoglycolate + H2O -> Glycolate + Phosphate  (cytosol)
   Genes: WP_072699212.1 or WP_072699674.1

60. Glycolate oxidase
   Glycolate + Ubiquinone-8 -> Glyoxylate + Ubiquinol-8  (cytosol)
   Genes: WP_072699490.1

61. Glycolate oxidase
   Glycolate + Menaquinone 8 -> Glyoxylate + Menaquinol 8  (cytosol)
   Genes: WP_072699490.1

62. Glycolate oxidase
   2-Demethylmenaquinone 8 + Glycolate -> 2-Demethylmenaquinol 8 + Glyoxylate  (cytosol)
   Genes: WP_072699490.1

63. Phosphomannomutase, EC 5.4.2.8
   D-Mannose 1-phosphate <-> D-Mannose 6-phosphate  (cytosol)
   Genes: WP_072699453.1 or WP_072699506.1 or WP_072699571.1

64. Mannose 6-phosphate phosphatase
   H2O + D-Mannose 6-phosphate -> D-Mannose + Phosphate  (cytosol)
   Genes: WP_072698063.1 or WP_072701516.1

65. Hexokinase (D-mannose:ATP), EC 2.7.1.7
   ATP + D-Mannose -> ADP + H+ + D-Mannose 6-phosphate  (cytosol)

66. Taurine dioxygenase, EC 1.14.11.17
   2-Oxoglutarate + O2 + Taurine -> Aminoacetaldehyde + CO2 + H+ + Sulfite + Succinate  (cytosol)
   Genes: WP_072698606.1 or WP_072703876.1

67. Tartronate semialdehyde reductase, EC 1.1.1.60
   2-Hydroxy-3-oxopropanoate + H+ + NADH <-> (R)-Glycerate + NAD+  (cytosol)
   Genes: WP_072703644.1 or WP_072703647.1 or WP_072703656.1

68. UDPglucose 4-epimerase, EC 5.1.3.2
   UDPglucose <-> UDPgalactose  (cytosol)
   Genes: WP_072698391.1 or WP_072698489.1 or WP_072701236.1 or WP_072704688.1

69. 3-methyl-2-oxopentanoate dehydrogenase (ferredoxin)
   (S)-3-Methyl-2-oxopentanoate + CoA + Ferredoxin (oxidized form 4:2) <-> CO2 + H+ + 2-Methylbutanoyl-CoA + Ferredoxin (reduced form 4:2)  (cytosol)

70. Ribose 5-phosphate phosphatase
   H2O + Alpha-D-Ribose 5-phosphate -> Phosphate + D-Ribose  (cytosol)
   Genes: WP_072701516.1

71. Ribokinase, EC 2.7.1.15
   ATP + D-Ribose -> ADP + H+ + Alpha-D-Ribose 5-phosphate  (cytosol)
   Genes: WP_072702716.1

Genes: WP_084722594.1, WP_072704614.1, WP_072699744.1, WP_072700586.1, WP_072699486.1, WP_072702213.1, WP_072703662.1, WP_072704747.1, WP_072704976.1, WP_072701866.1, WP_072700197.1, WP_072699732.1, WP_084722445.1, WP_072700927.1, WP_084722555.1, WP_072698461.1, WP_072703811.1, WP_072702716.1, WP_072704216.1, WP_072699870.1, WP_072701516.1, WP_072703010.1, WP_072698509.1, WP_072704159.1, WP_072702940.1, WP_072700059.1, WP_072699490.1, WP_072699497.1, WP_072702437.1, WP_072700838.1, WP_072700459.1, WP_072699452.1, WP_072698758.1, WP_072702845.1, WP_072700522.1, WP_072698259.1, WP_072698260.1, WP_072705305.1, WP_084722749.1, WP_072698063.1, WP_072701783.1, WP_072701785.1, WP_072700842.1, WP_072700852.1, WP_072700630.1, WP_072701299.1, WP_072699212.1, WP_072699674.1, WP_072699380.1, WP_072699453.1, WP_072699506.1, WP_072699571.1, WP_072698893.1, WP_072698606.1, WP_072703876.1, WP_072698796.1, WP_072702490.1, WP_072698804.1, WP_072702145.1, WP_072703644.1, WP_072703647.1, WP_072703656.1, WP_072698391.1, WP_072698489.1, WP_072701236.1, WP_072704688.1